Organism: Thermogutta terrifontis. Proteins placed by automatic annotation (unreviewed entries).

Member: beta-ketoacyl-[acyl-carrier-protein] synthase III (EC 2.3.1.180). Genes: fabH (THTE_1741, A0A286REH4)
  malonyl-[ACP] + acetyl-CoA + H(+) = 3-oxobutanoyl-[ACP] + CO2 + CoA [RHEA:12080]
Member: 3-oxoacyl-[acyl-carrier-protein] reductase (EC 1.1.1.100). Genes: THTE_2592 (A0A286RGV0)
  a (3R)-hydroxyacyl-[ACP] + NADP(+) = a 3-oxoacyl-[ACP] + NADPH + H(+) [RHEA:17397]
Member: beta-ketoacyl-[acyl-carrier-protein] synthase I (EC 2.3.1.41); beta-ketoacyl-[acyl-carrier-protein] synthase II (EC 2.3.1.179). Genes: THTE_2594 (A0A286RGY0), THTE_3527 (A0A286RJI7)
  a fatty acyl-[ACP] + malonyl-[ACP] + H(+) = a 3-oxoacyl-[ACP] + holo-[ACP] + CO2 [RHEA:22836]
  (9Z)-hexadecenoyl-[ACP] + malonyl-[ACP] + H(+) = 3-oxo-(11Z)-octadecenoyl-[ACP] + holo-[ACP] + CO2 [RHEA:55040]
Other members. Genes: THTE_1054 (A0A286RCG4), acpP (THTE_2593, A0A286RGU5), acpP (THTE_3529, A0A286RJJ2)

Pathway: fatty acid biosynthesis (lipid metabolism) in Thermogutta terrifontis.
